Organism: Sphingobium fontiphilum. Proteins placed by automatic annotation (unreviewed entries).

Sub-pathway: L-glutamate from L-proline
Step 2 of 2: L-glutamate gamma-semialdehyde dehydrogenase (EC 1.2.1.88); proline dehydrogenase (EC 1.5.5.2). Genes: GGR44_002024 (A0A7W6DJ99)
  L-glutamate 5-semialdehyde + NAD(+) + H2O = L-glutamate + NADH + 2 H(+) [RHEA:30235]
  L-proline + a quinone = (S)-1-pyrroline-5-carboxylate + a quinol + H(+) [RHEA:23784]

Pathway: L-proline degradation into L-glutamate (amino-acid degradation) in Sphingobium fontiphilum.
